Organism: Nesterenkonia xinjiangensis. Proteins placed by automatic annotation (unreviewed entries).

Member: coproporphyrin ferrochelatase (EC 4.99.1.9). Genes: cpfC (HNR09_002319, A0A7Z0GNE1), cpfC (HNR09_000995, A0A7Z0K8F7)
  Fe-coproporphyrin III + 2 H(+) = coproporphyrin III + Fe(2+) [RHEA:49572]

Pathway: protoheme biosynthesis (porphyrin-containing compound metabolism) in Nesterenkonia xinjiangensis.
